# Gabre
Organism: Mus musculus (translated from human by orthology)
Evidence: text mining, prediction, high-throughput screens or automatic expansion of pathway diagrams; not curated as such by hand
Identifier: A2AMW3

Text-mined or predicted regulation:
- Transcription factors without a cited paper, each regulates transcription of Gabre: Ctcf, Egr1, Ets1, Foxa1, Foxp1, Stat1, Tfap2c [PAZAR, DoRothEA confidence D]